Organism: Sphaerobacter thermophilus DSM 20745. Proteins placed by automatic annotation (unreviewed entries).

Sub-pathway: glutaryl-CoA from L-lysine
Step 6 of 6: dihydrolipoyllysine-residue succinyltransferase (EC 2.3.1.61). Genes: Sthe_2057 (D1C5T5)
  N(6)-[(R)-dihydrolipoyl]-L-lysyl-[protein] + succinyl-CoA = N(6)-[(R)-S(8)-succinyldihydrolipoyl]-L-lysyl-[protein] + CoA [RHEA:15213]

Pathway: L-lysine degradation via saccharopine pathway (amino-acid degradation) in Sphaerobacter thermophilus DSM 20745.
